Organism: Spirodela polyrhiza
Source: SpirodelaCyc enzyme list, placed on PMN pathways by enzyme name (computationally predicted pathway/genome database)

Reaction steps:
1. glycine + a tetrahydrofolate + NAD+ => a 5,10-methylenetetrahydrofolate + ammonium + CO2 + NADH (EC 1.4.1.27)
   enzyme: gcv system, encoded by SPIPO0G0039000
2. glycine + a 5,10-methylenetetrahydrofolate + H2O <=> L-serine + a tetrahydrofolate (EC 2.1.2.1)
   enzyme: 5,10-methylenetetrahydrofolate:glycine hydroxymethyltransferase, encoded by SPIPO0G0024200, SPIPO0G0096900, SPIPO2G0125300, SPIPO13G0029600, SPIPO7G0041200, SPIPO15G0032200
3. L-serine => pyruvate + ammonium (EC 4.3.1.17)
   enzyme: L-serine deaminase, encoded by SPIPO11G0053200

Genes (8): SPIPO0G0039000, SPIPO0G0024200, SPIPO0G0096900, SPIPO2G0125300, SPIPO13G0029600, SPIPO7G0041200, SPIPO15G0032200, SPIPO11G0053200

This is the pathway glycine degradation

Identifier: PWY0-1608
Pathway class: Glycine Degradation
Evidence in the reference record: experimental
